Organism: Ketobacter alkanivorans. Proteins placed by automatic annotation (unreviewed entries).

Sub-pathway: 7,8-dihydroneopterin triphosphate from GTP
Step 1 of 1: GTP cyclohydrolase I (EC 3.5.4.16). Genes: folE2 (Kalk_06025, A0A2K9LRU6)
  GTP + H2O = 7,8-dihydroneopterin 3'-triphosphate + formate + H(+) [RHEA:17473]

Pathway: 7,8-dihydroneopterin triphosphate biosynthesis (cofactor biosynthesis) in Ketobacter alkanivorans.
